Organism: Brevibacterium linens. Proteins placed by automatic annotation (unreviewed entries).

Sub-pathway: FAD from FMN
Step 1 of 1: FAD synthase (EC 2.7.7.2); riboflavin kinase (EC 2.7.1.26). Genes: AE0388_2566 (A0A0B9A938)
  FMN + ATP + H(+) = FAD + diphosphate [RHEA:17237]
  riboflavin + ATP = FMN + ADP + H(+) [RHEA:14357]

Pathway: FAD biosynthesis (cofactor biosynthesis) in Brevibacterium linens.
